L-phenylalanine biosynthesis in Lodderomyces orthopsilosis Co 90-125

Class: Amino-acid biosynthesis. Proteins placed by automatic annotation (unreviewed entries).

Other members. Genes: CORT_0B04120 (H8X179)
